Pathway: Glycosylphosphatidylinositol (GPI)-anchor biosynthesis - Cucurbita maxima (winter squash)
KEGG pathway cmax00563
Organism: Cucurbita maxima (winter squash) (Eukaryotes > Plants > Eudicots > Cucumber family)
The steps and any description are KEGG's general ones. This genome's genes are matched to them by orthology.
Class: Metabolism > Glycan biosynthesis and metabolism

## GPI-anchor biosynthesis, core oligosaccharide (module M00065, partly present)
1) 1-Phosphatidyl-D-myo-inositol => (GlcNAc)1 (Ino-P)1. UDP-N-acetyl-D-glucosamine + 1-Phosphatidyl-D-myo-inositol <=> UDP + G00143 (R05916, EC 2.4.1.198). Catalysed by phosphatidylinositol N-acetylglucosaminyltransferase subunit A: 111466929; phosphatidylinositol N-acetylglucosaminyltransferase subunit H: 111470129; phosphatidylinositol N-acetylglucosaminyltransferase subunit C: 111490454; phosphatidylinositol N-acetylglucosaminyltransferase subunit Q: 111465943; phosphatidylinositol N-acetylglucosaminyltransferase subunit P: 111473480; dolichol phosphate-mannose biosynthesis regulatory protein: 111465224, 111498550.
2) (GlcNAc)1 (Ino-P)1 => (GlcN)1 (Ino-P)1. G00143 + H2O <=> G00144 + Acetate (R05917, EC 3.5.1.89). Catalysed by N-acetylglucosaminylphosphatidylinositol deacetylase: 111485360.
3) (GlcN)1 (Ino-P)1 => (GlcN)1 (Ino(acyl)-P)1. G00144 + Palmitoyl-CoA <=> G00145 + CoA (R05918, EC 2.3.-.-). Catalysed by glucosaminylphosphatidylinositol acyltransferase: 111498395.
4) (GlcN)1 (Ino(acyl)-P)1 => (GlcN)1 (Ino(acyl)-P)1 (Man)1. Dolichyl phosphate D-mannose + G00145 <=> Dolichyl phosphate + G00146 (R05919, EC 2.4.1.-). Catalysed by GPI mannosyltransferase 1 subunit M: 111486462; GPI mannosyltransferase 1 subunit X: 111466072.
5) (GlcN)1 (Ino(acyl)-P)1 (Man)1 <=> (GlcN)1 (Ino(acyl)-P)1 (Man)2. G00146 + Dolichyl phosphate D-mannose <=> G13128 + Dolichyl phosphate (R12350, EC 2.4.1.-). Catalysed by GPI mannosyltransferase 2: 111485434.
6) (GlcN)1 (Ino(acyl)-P)1 (Man)2 <=> (GlcN)1 (Ino(acyl)-P)1 (Man)2 (EtN)1 (P)1. Reaction R12351. No gene is listed for this step.
7) (GlcN)1 (Ino(acyl)-P)1 (Man)2 (EtN)1 (P)1 => (GlcN)1 (Ino(acyl)-P)1 (Man)3 (EtN)1 (P)1. Dolichyl phosphate D-mannose + G00148 <=> Dolichyl phosphate + G00149 (R05922, EC 2.4.1.-). Catalysed by GPI mannosyltransferase 3: 111473821.
8) (GlcN)1 (Ino(acyl)-P)1 (Man)3 (EtN)1 (P)1 => (GlcN)1 (Ino(acyl)-P)1 (Man)3 (EtN)2 (P)2. Phosphatidylethanolamine + G00149 <=> 1,2-Diacyl-sn-glycerol + G13044 (R08107, EC 2.7.-.-). Catalysed by GPI ethanolamine phosphate transferase 2/3 subunit F: 111493110; GPI ethanolamine phosphate transferase 3 subunit O: 111490372.
9) (GlcN)1 (Ino(acyl)-P)1 (Man)3 (EtN)2 (P)2 => (GlcN)1 (Ino(acyl)-P)1 (Man)3 (EtN)3 (P)3. Phosphatidylethanolamine + G13044 <=> 1,2-Diacyl-sn-glycerol + G13152 (R12702, EC 2.7.-.-). Catalysed by GPI ethanolamine phosphate transferase 2/3 subunit F: 111493110; ethanolamine phosphate transferase 2 subunit G: 111497100.

## Further reactions
  C22970 => C22971. C22970 + H2O <=> C22971 + Hexadecanoic acid (R13398, EC 3.-.-.-). Catalysed by GPI inositol-deacylase: 111476597, 111480421.
  (GlcN)1 (Ino(acyl)-P)1 (Man)4 (EtN)1 (P)1 + Phosphatidylethanolamine => (GlcN)1 (Ino(acyl)-P)1 (Man)4 (EtN)2 (P)2. Phosphatidylethanolamine + G00140 <=> 1,2-Diacyl-sn-glycerol + G00141 (R05923, EC 2.7.-.-). Catalysed by GPI ethanolamine phosphate transferase 2/3 subunit F: 111493110; GPI ethanolamine phosphate transferase 3 subunit O: 111490372.
  (GlcN)1 (Ino(acyl)-P)1 (Man)4 (EtN)2 (P)2 + Phosphatidylethanolamine => (GlcN)1 (Ino(acyl)-P)1 (Man)4 (EtN)3 (P)3. Phosphatidylethanolamine + G00141 <=> 1,2-Diacyl-sn-glycerol + G00151 (R05924, EC 2.7.-.-). Catalysed by GPI ethanolamine phosphate transferase 2/3 subunit F: 111493110; ethanolamine phosphate transferase 2 subunit G: 111497100.
  C22972 => Hexadecanoic acid + C22966. C22972 + H2O <=> C22966 + Hexadecanoic acid (R12687, EC 3.-.-.-). Catalysed by GPI inositol-deacylase: 111476597, 111480421.

## Other genes on the map
  111487741: glycosylphosphatidylinositol anchor attachment 1 protein-like [K05289]
  111489371: glycosylphosphatidylinositol anchor attachment 1 protein-like isoform X1 [K05289]
  111485473: putative GPI-anchor transamidase [K05290]
  111497728: GPI transamidase component PIG-S isoform X1 [K05291]
  111487934: GPI transamidase component GPI16 [K05292]
  111491427: phosphatidylinositol glycan anchor biosynthesis class U protein-like [K05293]
